Protein sumoylation in Gymnopilus dilepis

Class: Protein modification. Proteins placed by automatic annotation (unreviewed entries).

Member. Genes: CVT26_008937 (A0A409YRS0)
  ADP(in) + ATP(out) = ADP(out) + ATP(in) [RHEA:34999]
Other members. Genes: CVT26_000796 (A0A409VHU4), CVT26_010245 (A0A409Y167)
